rRNA processing in the nucleus and cytosol

Organism: Danio rerio
Source: Reactome R-DRE-8868773; GO: rRNA processing (GO:0006364)

Inferred computationally, by protein orthology, from the curated human pathway; names of forms and residue numbers follow that pathway's proteins.

Evidence (PubMed): 25346433, 21956940, 24490730

Part of: rRNA processing
Sub-pathways:
- Major pathway of rRNA processing in the nucleolus and cytosol

Members (sub-pathways included) (109): E7FE01, F1QFV6, F1RE30, bop1, bud23, bysl, c1d, csnk1db, csnk1e, ddx21, ebna1bp2, eri1, exosc10, gnl3, isg20l2, las1l, ltv1, mphosph6, mtrex, nob1, nol9, pes1, pno1, riok1, riok2, riok3, rpl10, rpl10a, rpl11, rpl12, rpl13, rpl13a, rpl14, rpl15, rpl17, rpl18, rpl18a, rpl19, rpl21, rpl22, rpl22l1, rpl23, rpl23a, rpl24, rpl26, rpl27, rpl29, rpl3, rpl30, rpl31, rpl32, rpl34, rpl35, rpl35a, rpl36, rpl36a, rpl38, rpl39, rpl4, rpl5b, rpl6, rpl7, rpl7a, rpl8, rplp0, rplp1, rplp2b, rpp21, rpp30, rpp38, rpp40, rps10, rps11, rps12, rps13, rps14, rps15, rps15a, rps16, rps18, rps19, rps2, rps20, rps21, rps23, rps25, rps26, rps26l, rps27.2, rps27a, rps27l, rps28, rps29, rps3, rps3a, rps4x, rps5, rps6, rps7, rps8b, rps9, rpsa, senp3b, tex10, tsr1, ubc, wdr12, wdr18, zgc:114188